LPS lipid A biosynthesis in Qipengyuania aquimaris

Class: Bacterial outer membrane biogenesis. Proteins placed by automatic annotation (unreviewed entries).

Member: glucosamine-1-phosphate N-acetyltransferase (EC 2.3.1.157); UDP-N-acetylglucosamine diphosphorylase (EC 2.7.7.23). Genes: glmU (GRI34_06895, A0A6I4TJR3)
  alpha-D-glucosamine 1-phosphate + acetyl-CoA = N-acetyl-alpha-D-glucosamine 1-phosphate + CoA + H(+) [RHEA:13725]
  N-acetyl-alpha-D-glucosamine 1-phosphate + UTP + H(+) = UDP-N-acetyl-alpha-D-glucosamine + diphosphate [RHEA:13509]
